Organism: Microbacterium ulmi. Proteins placed by automatic annotation (unreviewed entries).

Sub-pathway: menaquinol from 1,4-dihydroxy-2-naphthoate
Step 1 of 2: 1,4-dihydroxy-2-naphthoate polyprenyltransferase (EC 2.5.1.74). Genes: menA (HLA99_06840, A0A7Y2Q1D5)
  an all-trans-polyprenyl diphosphate + 1,4-dihydroxy-2-naphthoate + H(+) = a 2-demethylmenaquinol + CO2 + diphosphate [RHEA:26478]
Step 2 of 2: demethylmenaquinone methyltransferase (EC 2.1.1.163). Genes: menG (HLA99_06925, A0A7Y2Q1E0)
  a 2-demethylmenaquinol + S-adenosyl-L-methionine = a menaquinol + S-adenosyl-L-homocysteine + H(+) [RHEA:42640]

Not placed at a step:
Member: o-succinylbenzoate synthase (EC 4.2.1.113). Genes: menC (HLA99_16205, A0A7Y2M5C1)
  (1R,6R)-6-hydroxy-2-succinyl-cyclohexa-2,4-diene-1-carboxylate = 2-succinylbenzoate + H2O [RHEA:10196]
Member: 2-succinyl-5-enolpyruvyl-6-hydroxy-3-cyclohexene-1-carboxylic-acid synthase (EC 2.2.1.9). Genes: menD (HLA99_06855, A0A7Y2LZ76)
  isochorismate + 2-oxoglutarate + H(+) = 5-enolpyruvoyl-6-hydroxy-2-succinyl-cyclohex-3-ene-1-carboxylate + CO2 [RHEA:25593]
Member: 1,4-dihydroxy-2-naphthoyl-CoA synthase (EC 4.1.3.36). Genes: menB (HLA99_06825, A0A7Y2Q156)
  2-succinylbenzoyl-CoA + H(+) = 1,4-dihydroxy-2-naphthoyl-CoA + H2O [RHEA:26562]
Other members. Genes: menC (HLA99_07605, A0A7Y2LZK2)

Pathway: menaquinone biosynthesis (quinol/quinone metabolism) in Microbacterium ulmi.
